Fatty acid activation in Actinoplanes philippinensis DSM 43019
Subsystem of EMBL GEMs Actinoplanes philippinensis DSM 43019, a genome-scale metabolic model of Actinoplanes philippinensis DSM 43019. It holds 6 reactions and 7 genes.
The model file names no subsystems; reactions are grouped by the subsystem or pathway that their identifiers have in BiGG, VMH, KEGG or MetaCyc, so a group may be only a fragment of its pathway.

1. Fatty acid  CoA ligase  hexadecanoate (FACOAL160), EC 6.2.1.3
   ATP + Coenzyme A + Hexadecanoate (n-C16:0) → AMP + Palmitoyl-CoA (n-C16:0CoA) + Diphosphate  (cytosol)
   Genes: WP_093609338.1 or WP_093610565.1 or WP_093611878.1 or WP_093612255.1 or WP_093612448.1 or WP_093613434.1 or WP_093619612.1

2. Fatty acid  CoA ligase  hexadecenoate (FACOAL161)
   ATP + Coenzyme A + Hexadecenoate (n-C16:1) → AMP + Hexadecenoyl-CoA (n-C16:1CoA) + Diphosphate  (cytosol)
   Genes: WP_093609338.1 or WP_093611878.1 or WP_093613434.1 or WP_093619612.1

3. Fatty acid  CoA ligase  octadecanoate (FACOAL180), EC 6.2.1.3
   ATP + Coenzyme A + Octadecanoate (n-C18:0) → AMP + Diphosphate + Stearoyl-CoA (n-C18:0CoA)  (cytosol)
   Genes: WP_093613434.1

4. Fatty acid  CoA ligase  octadecenoate (FACOAL181)
   ATP + Coenzyme A + Octadecenoate (n-C18:1) → AMP + Octadecenoyl-CoA (n-C18:1CoA) + Diphosphate  (cytosol)
   Genes: WP_093609338.1 or WP_093611878.1 or WP_093613434.1 or WP_093619612.1

5. Fatty-acid--CoA ligase (FACOAL200)
   ATP + Coenzyme A + Arachidic acid → AMP + Diphosphate + Arachidyl coenzyme A  (cytosol)
   Genes: WP_093613434.1

6. Fatty-acid--CoA ligase (octanoate) (FACOAL80), EC 6.2.1.3
   ATP + Coenzyme A + Octanoate (n-C8:0) → AMP + Octanoyl-CoA (n-C8:0CoA) + Diphosphate  (cytosol)
   Genes: WP_093613434.1

Genes: WP_093609338.1, WP_093610565.1, WP_093611878.1, WP_093612255.1, WP_093612448.1, WP_093613434.1, WP_093619612.1